Organism: Chlamydomonas reinhardtii
Source: MapMan bin assignment (PLAZA 5.0)

Genes assigned to this bin (1):
- CHLRE_17g734516v5 (uncharacterized protein)

MapMan bin: Protein homeostasis > ubiquitin-proteasome system > 26S proteasome > 19S regulatory particle > non-ATPase components > regulatory component RPN9
Identifier: 19.2.5.2.2.8
Parent bin: Protein homeostasis > ubiquitin-proteasome system > 26S proteasome > 19S regulatory particle > non-ATPase components
